Nucleotide excision repair - Flagellimonas sp. CMM7
KEGG pathway flb03420
Organism: Flagellimonas sp. CMM7 (Prokaryotes > Bacteria > Bacteroidota > Flagellimonas)
Derived from the reference map by orthology, which does not show that the pathway is active here.
Class: Genetic Information Processing > Replication and repair

Genes
  mfd (LV704_06760): transcription-repair coupling factor [K03723; EC 5.6.2.4]
  uvrA (LV704_17340): excinuclease ABC subunit UvrA [K03701]
  uvrA (LV704_19045): excinuclease ABC subunit UvrA [K03701]
  uvrB (LV704_14600): excinuclease ABC subunit UvrB [K03702]
  uvrC (LV704_10015): excinuclease ABC subunit UvrC [K03703]
  polA (LV704_05080): DNA polymerase I [K02335; EC 2.7.7.7]
  ligA (LV704_16485): NAD-dependent DNA ligase LigA [K01972; EC 6.5.1.2]
